Coenzyme F420 biosynthesis in Modestobacter muralis

Class: Cofactor biosynthesis. Proteins placed by automatic annotation (unreviewed entries).

Member: phosphoenolpyruvate guanylyltransferase (EC 2.7.7.105). Genes: cofC (GCU67_15785, A0A6P0EWS7)
  phosphoenolpyruvate + GTP + H(+) = enolpyruvoyl-2-diphospho-5'-guanosine + diphosphate [RHEA:30519]
